Organism: Cryomorphaceae bacterium ECT2AJA-044, genome GCA_017798125.1 (Bacteroidota); 7 of 9 orthologous groups of one pathway present.

- FolE, GTP cyclohydrolase I (COG0302; EC 3.5.4.16): HZ996_03910 (QTN38320.1, 228 aa), HZ996_07060 (QTN38907.1, 245 aa)
  GTP + H2O = 7,8-dihydroneopterin 3'-triphosphate + formate + H(+)
- NIF3, GTP cyclohydrolase II (COG0327; EC 3.5.4.16): HZ996_07665 (QTN39014.1, 364 aa)
  GTP + H2O = 7,8-dihydroneopterin 3'-triphosphate + formate + H(+)
- FolB, Dihydroneopterin aldolase (COG1539; EC 4.1.2.25): HZ996_03240 (QTN38191.1, 120 aa)
  7,8-dihydroneopterin = 6-hydroxymethyl-7,8-dihydropterin + glycolaldehyde
- FolK, 7,8-dihydro-6-hydroxymethylpterin-pyrophosphokinase (COG0801; EC 2.7.6.3): HZ996_00400 (QTN37657.1, 157 aa)
  6-hydroxymethyl-7,8-dihydropterin + ATP = (7,8-dihydropterin-6-yl)methyl diphosphate + AMP + H(+)
- FolP, Dihydropteroate synthase (COG0294; EC 2.5.1.15): HZ996_09645 (QTN39391.1, 286 aa)
  (7,8-dihydropterin-6-yl)methyl diphosphate + 4-aminobenzoate = 7,8-dihydropteroate + diphosphate
- FolC, Folylpolyglutamate synthase/Dihydrofolate synthase (COG0285; EC 6.3.2.12;EC 6.3.2.17): HZ996_05875 (QTN38699.1, 78 aa), HZ996_05880 (QTN38700.1, 95 aa), HZ996_05885 (QTN38701.1, 45 aa)
  7,8-dihydropteroate + L-glutamate + ATP = 7,8-dihydrofolate + ADP + phosphate + H(+); (6S)-5,6,7,8-tetrahydrofolyl-(gamma-L-Glu)(n) + L-glutamate + ATP = (6S)-5,6,7,8-tetrahydrofolyl-(gamma-L-Glu)(n+1) + ADP + phosphate + H(+)
- FolA, Dihydrofolate reductase (COG0262; EC 1.5.1.3): HZ996_00640 (QTN37701.1, 164 aa), HZ996_04070 (QTN38352.1, 170 aa)
  (6S)-5,6,7,8-tetrahydrofolate + NADP(+) = 7,8-dihydrofolate + NADPH + H(+)
Not found in this genome: FolE2 (COG1469), PhoA (COG1785)

Pathway or system: Folate biosynthesis.
